Glyoxylate cycle in Marinobacter maroccanus

Class: Carbohydrate metabolism. Proteins placed by automatic annotation (unreviewed entries).

Sub-pathway: (S)-malate from isocitrate
Step 2 of 2: malate synthase (EC 2.3.3.9). Genes: glcB (KEHDKFFH_16085, A0A2S5Z6U3)
  glyoxylate + acetyl-CoA + H2O = (S)-malate + CoA + H(+) [RHEA:18181]
